Organism: Brassica oleracea
Source: MapMan bin assignment (PLAZA 5.0)

Genes assigned to this bin (4):
BolC4t24529H, BolC5t32780H, BolC7t44026H, BolC8t51372H

MapMan bin: Amino acid metabolism > biosynthesis > aspartate family > aspartate-derived amino acids > methionine > S-methylmethionine cycle > homocysteine S-methyltransferase
Identifier: 4.1.2.2.6.3.1
Parent bin: Amino acid metabolism > biosynthesis > aspartate family > aspartate-derived amino acids > methionine > S-methylmethionine cycle
